Metabolic network rhea_BACTN of Bacteroides thetaiotaomicron (strain ATCC 29148 / DSM 2079 / JCM 5827 / CCUG 10774 / NCTC 10582 / VPI-5482 / E50): one group of reactions.

- histidinol-phosphatase: L-histidinol + phosphate <=> L-histidinol phosphate + H2O [generic compartment 1]. Genes: BT_0203
- 3-deoxy-D-glycero-D-galacto-nonulopyranosonate 9-phosphatase: 3-deoxy-D-glycero-beta-D-galacto-non-2-ulopyranosonate + phosphate <=> 3-deoxy-D-glycero-beta-D-galacto-non-2-ulopyranosonate 9-phosphate + H2O [generic compartment 1]. Genes: BT_1713
- phosphatidylinositol-3-phosphatase: a 1,2-diacyl-sn-glycero-3-phospho-(1D-myo-inositol-3-phosphate) + H2O <=> a 1,2-diacyl-sn-glycero-3-phospho-(1D-myo-inositol) + phosphate [generic compartment 1]. Genes: BT_1525
- D-aminoacyl-tRNA deacylase: a tRNA + a D-alpha-amino acid <=> a D-aminoacyl-tRNA + H2O [generic compartment 1]. Genes: BT_3265
- D-aminoacyl-tRNA deacylase: glycyl-tRNA(Ala) + H2O <=> tRNA(Ala) + glycine [generic compartment 1]. Genes: BT_3265
- peptidyl-tRNA hydrolase: a tRNA + an N-acyl-L-amino acid <=> an N-acyl-L-alpha-aminoacyl-tRNA + H2O [generic compartment 1]. Genes: BT_4588
- D-glycero-alpha-D-manno-heptose-1,7-bisphosphate 7-phosphatase: D-glycero-alpha-D-manno-heptose 1-phosphate + phosphate <=> D-glycero-alpha-D-manno-heptose 1,7-bisphosphate + H2O [generic compartment 1]. Genes: BT_0477
- 5'-nucleotidase: a ribonucleoside + phosphate <=> a ribonucleoside 5'-phosphate + H2O [generic compartment 1]. Genes: BT_4003
- fructose-bisphosphatase: beta-D-fructose 6-phosphate + phosphate <=> beta-D-fructose 1,6-bisphosphate + H2O [generic compartment 1]. Genes: BT_1228
- 5-amino-6-(5-phospho-D-ribitylamino)uracil phosphatase: 5-amino-6-(5-phospho-D-ribitylamino)uracil + H2O <=> 5-amino-6-(D-ribitylamino)uracil + phosphate [generic compartment 1]. Genes: BT_0970

Group: Hydrolases: acting on ester bonds (EC 3.1)
